(S)-allantoin degradation in Actinomadura kijaniata

Class: Nitrogen metabolism. Proteins placed by automatic annotation (unreviewed entries).

Sub-pathway: (S)-ureidoglycolate from allantoate (aminidohydrolase route)
Step 1 of 1: allantoicase (EC 3.5.3.4). Genes: alc (HNR61_000679, A0A7W3LJ19)
  allantoate + H2O = (S)-ureidoglycolate + urea [RHEA:11016]
